Metabolic network bigg_iJR904 of Escherichia coli (strain K12): one group of reactions.

- Dihydrodipicolinate reductase (NADPH) (DHDPRy): NADPH + H(+) + (S)-2,3-dihydrodipicolinate => NADP(+) + (S)-2,3,4,5-tetrahydrodipicolinate [cytoplasm]. Genes: dapB
- Ribonucleoside-diphosphate reductase (ADP) (RNDR1): ADP + Thioredoxin => [thioredoxin]-disulfide + dADP + H2O [cytoplasm]. Genes: nrdA and nrdB
- Ribonucleoside-diphosphate reductase (GDP) (RNDR2): GDP + Thioredoxin => [thioredoxin]-disulfide + dGDP + H2O [cytoplasm]. Genes: nrdA and nrdB
- Ribonucleoside-diphosphate reductase (CDP) (RNDR3): CDP + Thioredoxin => [thioredoxin]-disulfide + dCDP + H2O [cytoplasm]. Genes: (nrdA and nrdB) or (nrdE and nrdF)
- Ribonucleoside-diphosphate reductase (UDP) (RNDR4): UDP + Thioredoxin => [thioredoxin]-disulfide + dUDP + H2O [cytoplasm]. Genes: nrdA and nrdB
- Ribonucleoside triphosphate reductase ATP (RNTR1): ATP + Thioredoxin => [thioredoxin]-disulfide + dATP + H2O [cytoplasm]. Genes: nrdD
- Ribonucleoside triphosphate reductase GTP (RNTR2): GTP + Thioredoxin => [thioredoxin]-disulfide + dGTP + H2O [cytoplasm]. Genes: nrdD
- Ribonucleoside triphosphate reductase CTP (RNTR3): CTP + Thioredoxin => [thioredoxin]-disulfide + dCTP + H2O [cytoplasm]. Genes: nrdD
- Ribonucleoside triphosphate reductase UTP (RNTR4): UTP + Thioredoxin => [thioredoxin]-disulfide + dUTP + H2O [cytoplasm]. Genes: nrdD
- 1-hydroxy-2-methyl-2-(E)-butenyl 4-diphosphate reductase (ipdp) (IPDPS): NADH + 1-hydroxy-2-methyl-2-(E)-butenyl 4-diphosphate => NAD(+) + isopentenyl diphosphate + H2O [cytoplasm]. Genes: ispH
- 1-hydroxy-2-methyl-2-(E)-butenyl 4-diphosphate reductase (dmpp) (DMPPS): NADH + 1-hydroxy-2-methyl-2-(E)-butenyl 4-diphosphate => dimethylallyl diphosphate + NAD(+) + H2O [cytoplasm]. Genes: ispH
- Formate-hydrogen lyase (FHL): H(+) + formate => H2 + CO2 [cytoplasm]. Genes: fdhF and hycB and hycC and hycD and hycE and hycF and hycG

Group: Oxidoreductases: acting on CH or CH2 groups (EC 1.17)
